A KEGG organism pathway
Organism: Benincasa hispida (wax gourd) (Eukaryotes > Plants > Eudicots > Cucumber family)
Genes are placed on KEGG's reference pathway by orthology. The organism may not use every step.

Reactions
- GDP-L-fucose + [Protein]-L-serine <=> GDP + G13052 (R09295, EC 2.4.1.221). Catalysed by peptide-O-fucosyltransferase: 120080268, 120070311, 120087158.
- UDP-N-acetyl-D-glucosamine + [Protein]-L-serine <=> UDP + G12573 (R09304, EC 2.4.1.255). Catalysed by protein O-GlcNAc transferase: SEC (120071005), SPY (120072620).

Other genes on the map
- 120086629: peptidyl serine alpha-galactosyltransferase [K20781; EC 2.4.1.-]
- 120075016: hydroxyproline O-arabinosyltransferase RDN2-like [K20782; EC 2.4.2.58]
- 120075685: hydroxyproline O-arabinosyltransferase 1-like [K20782; EC 2.4.2.58]
- 120087585: hydroxyproline O-arabinosyltransferase PLENTY-like [K20782; EC 2.4.2.58]
- 120078423: arabinosyltransferase RRA3-like [K20783; EC 2.4.2.-]
- 120091512: arabinosyltransferase RRA2-like [K20783; EC 2.4.2.-]
- XEG113 (120086226): arabinosyltransferase XEG113 [K20784; EC 2.4.2.-]

Name of this pathway: Other types of O-glycan biosynthesis - Benincasa hispida (wax gourd)
KEGG pathway bhj00514
Class: Metabolism > Glycan biosynthesis and metabolism
